Organism: Spinacia oleracea
Source: PlantRegMap
Method: promoter scan with the factor's binding motif, no further support

Genes with the motif in their promoter (451):
Sp_208391z13827, Sp_208231z13456, Sp_083490_igqk, Sp_211200_thyx, Sp_005351z290, Sp_208600_tend, Sp_075261z2628, Sp_208441z13980, Sp_050150_ryyw, Sp_208251z13576, Sp_208071z12756, Sp_124470_tihn, Sp_195631z10221, Sp_001250_wynz, Sp_189721z9439, Sp_183141z8631, Sp_208001z12487, Sp_083580_wphh, Sp_156540_gwyi, Sp_195641z10264, Sp_208951z15482, Sp_164301z6967, Sp_173160_hsjw, Sp_051600_gdac, Sp_184121z8855,
Sp_165980_gyjy, Sp_190571z9671, Sp_144531z5591, Sp_194390_qnzo, Sp_158811z6455, Sp_174031z7868, Sp_207821z12358, Sp_215161z18483, Sp_209171z15849, Sp_208951z15483, Sp_092080_mhwt, Sp_171301z7549, Sp_206711z12082, Sp_164201z6854, Sp_030870_hojp, Sp_208431z13918, Sp_209631z16434, Sp_209751z16520, Sp_214351z18352, Sp_202931z11462, Sp_157361z6379, Sp_202490_pyqz, Sp_144110_ichi, Sp_165851z7198, Sp_131231z5000,
Sp_193801z10036, Sp_209601z16358, Sp_069090_remh, Sp_127030_xuyf, Sp_198531z10670, Sp_152570_trzn, Sp_078690_qrtz, Sp_093191z3329, Sp_199591z10894, Sp_202921z11384, Sp_148411z5795, Sp_120911z4599, Sp_211241z17414, Sp_157361z6380, Sp_207821z12314, Sp_112850_dqyx, Sp_171501z7590, Sp_208591z14469, Sp_001100_unnx, Sp_111021z4151, Sp_207821z12281, Sp_157351z6351, Sp_032320_oiac, Sp_154841z6141, Sp_160220_pwrd,
Sp_206790_wpjf, Sp_212020_gttj, Sp_182740_jzhq, Sp_209021z15579, Sp_208391z13889, Sp_108011z4000, Sp_208951z15463, Sp_210331z16930, Sp_202541z11225, Sp_208231z13321, Sp_005331z208, Sp_198051z10623, Sp_208231z13322, Sp_208790_jjyx, Sp_163811z6818, Sp_208671z14701, Sp_208461z14061, Sp_208431z13927, Sp_103680_wsjz, Sp_056700_tycm, Sp_208391z13893, Sp_210831z17290, Sp_107261z3948, Sp_129370_rtwy, Sp_079341z2753,
Sp_066180_jjyq, Sp_005341z280, Sp_202921z11391, Sp_216570_noah, Sp_208241z13460, Sp_211011z17364, Sp_208431z13926, Sp_164301z6942, Sp_078081z2704, Sp_123000_huqx, Sp_208921z15399, Sp_207821z12301, Sp_184001z8791, Sp_134910_oyqo, Sp_207821z12374, Sp_062431z2220, Sp_199581z10838, Sp_210001z16749, Sp_214631z18418, Sp_208391z13825, Sp_164801z7129, Sp_070830_sgtg, Sp_204860_dasx, Sp_195631z10228, Sp_202921z11433,
Sp_081340_gimh, Sp_164320_geac, Sp_171641z7613, Sp_209361z16205, Sp_158811z6467, Sp_208781z15061, Sp_180171z8284, Sp_208251z13613, Sp_163811z6803, Sp_164301z6966, Sp_180671z8370, Sp_208181z13036, Sp_208071z12741, Sp_208251z13511, Sp_209361z16195, Sp_205091z11888, Sp_148940_zkrh, Sp_208801z15123, Sp_207821z12414, Sp_208430_zwdj, Sp_074631z2598, Sp_060960_qsgy, Sp_160700_wnuj, Sp_171291z7525, Sp_107981z3988,
Sp_198760_swxq, Sp_005331z217, Sp_164291z6901, Sp_090770_uyog, Sp_025211z977, Sp_204540_nhju, Sp_164791z7038, Sp_005351z337, Sp_184001z8793, Sp_183430_juzh, Sp_208211z13242, Sp_207821z12339, Sp_174021z7831, Sp_039260_ugqa, Sp_164301z6937, Sp_005331z207, Sp_208211z13227, Sp_199591z10883, Sp_216991z18626, Sp_163811z6793, Sp_093860_smfz, Sp_208231z13316, Sp_111021z4157, Sp_092311z3280, Sp_179411z8202,
Sp_208331z13664, Sp_209261z16072, Sp_209161z15841, Sp_209031z15606, Sp_207801z12241, Sp_208071z12757, Sp_171301z7557, Sp_209261z16021, Sp_107211z3902, Sp_204361z11714, Sp_049220_eauh, Sp_214560_ykip, Sp_208251z13524, Sp_209581z16341, Sp_044920_jyiz, Sp_100020_mkeu, Sp_208441z13986, Sp_207821z12340, Sp_173461z7778, Sp_208741z14820, Sp_208431z13919, Sp_107981z3978, Sp_085781z3040, Sp_213741z18171, Sp_208491z14200,
Sp_108510_pedc, Sp_064480_hkrp, Sp_085270_wtzx, Sp_208771z14886, Sp_184011z8800, Sp_053860_hkwo, Sp_207821z12390, Sp_184001z8778, Sp_034161z1272, Sp_055100_cjzj, Sp_208391z13804, Sp_208951z15462, Sp_208351z13738, Sp_213891z18207, Sp_197551z10550, Sp_189281z9380, Sp_153621z6061, Sp_077120_xqhw, Sp_057110_asyi, Sp_207821z12343, Sp_154150_oroi, Sp_208211z13272, Sp_198051z10618, Sp_184141z8891, Sp_030151z1114,
Sp_107171z3890, Sp_208041z12610, Sp_027650_cnuk, Sp_192930_opyx, Sp_097920_iaho, Sp_003800_wscm, Sp_189721z9467, Sp_209211z15908, Sp_208441z13988, Sp_208741z14821, Sp_208551z14288, Sp_083840_scqm, Sp_141111z5439, Sp_001410_dizn, Sp_023280_dqet, Sp_207801z12239, Sp_208391z13850, Sp_208351z13732, Sp_208441z13979, Sp_111021z4166, Sp_005351z334, Sp_159470_supg, Sp_114380_nmyu, Sp_020080_zosu, Sp_008501z479,
Sp_208031z12564, Sp_183141z8632, Sp_094990_wzfy, Sp_209091z15750, Sp_059370_qgrm, Sp_085781z3037, Sp_112571z4256, Sp_178200_ceim, Sp_207821z12413, Sp_184700_pmpq, Sp_164291z6921, Sp_006730_qaih, Sp_089870_shwi, Sp_171651z7616, Sp_208391z13822, Sp_111021z4165, Sp_209631z16439, Sp_203081z11487, Sp_163811z6817, Sp_187941z9188, Sp_213691z18155, Sp_082160_syma, Sp_208191z13130, Sp_188791z9320, Sp_208391z13861,
Sp_208591z14472, Sp_209831z16597, Sp_208951z15475, Sp_116190_mqdu, Sp_108881z4042, Sp_209771z16549, Sp_204421z11737, Sp_034161z1265, Sp_201421z11092, Sp_211381z17501, Sp_209261z16028, Sp_192441z9833, Sp_209881z16654, Sp_199581z10878, Sp_207821z12322, Sp_161500_sswc, Sp_158811z6497, Sp_138500_ycrc, Sp_208781z14943, Sp_208781z14949, Sp_187820_snmf, Sp_186331z9046, Sp_208951z15469, Sp_208231z13415, Sp_180171z8285,
Sp_140470_cypi, Sp_157351z6347, Sp_141211z5443, Sp_197551z10551, Sp_202321z11191, Sp_174031z7869, Sp_085800_rqwr, Sp_210461z17080, Sp_163811z6808, Sp_202921z11342, Sp_172121z7693, Sp_202921z11438, Sp_208351z13740, Sp_210531z17137, Sp_164791z7037, Sp_064450_mwcq, Sp_161680_twzc, Sp_209261z16022, Sp_164301z6970, Sp_033960_ysfs, Sp_207011z12132, Sp_208231z13380, Sp_212361z17940, Sp_164801z7073, Sp_100010_zwqd,
Sp_210571z17162, Sp_208421z13903, Sp_112571z4264, Sp_208231z13455, Sp_189721z9466, Sp_192831z9933, Sp_037450_efqs, Sp_216991z18621, Sp_195631z10236, Sp_208071z12869, Sp_157350_hukt, Sp_041880_wyef, Sp_204541z11770, Sp_183131z8590, Sp_208741z14830, Sp_002370_jesm, Sp_147410_iwms, Sp_156610_aysa, Sp_171501z7591, Sp_000180_aycw, Sp_208031z12587, Sp_208031z12513, Sp_034161z1305, Sp_199601z10913, Sp_208451z14058,
Sp_018980_fjjh, Sp_209021z15596, Sp_213121z18098, Sp_038710_tqzu, Sp_034161z1273, Sp_189281z9381, Sp_208041z12687, Sp_039720_wfph, Sp_202921z11378, Sp_209021z15582, Sp_130450_ryod, Sp_208391z13826, Sp_207821z12315, Sp_199571z10821, Sp_111850_orhn, Sp_140480_szge, Sp_193781z9996, Sp_183181z8662, Sp_174021z7835, Sp_171301z7556, Sp_143751z5549, Sp_205091z11882, Sp_202921z11383, Sp_190571z9672, Sp_208391z13855,
Sp_184141z8887, Sp_195631z10251, Sp_056440_uqyh, Sp_131321z5006, Sp_208041z12658, Sp_193781z10025, Sp_171291z7526, Sp_187961z9220, Sp_208971z15531, Sp_139940_uhrf, Sp_208771z14864, Sp_163811z6799, Sp_196561z10376, Sp_208781z15052, Sp_072230_dtom, Sp_207821z12350, Sp_149621z5877, Sp_208391z13807, Sp_208181z13010, Sp_015160_gfcx, Sp_101160_mant, Sp_208271z13654, Sp_209261z16020, Sp_055991z2018, Sp_034161z1281,
Sp_180400_kctj, Sp_179411z8199, Sp_005331z218, Sp_164301z6971, Sp_202921z11390, Sp_208801z15137, Sp_001981z73, Sp_078580_owis, Sp_202921z11336, Sp_208761z14846, Sp_184011z8801, Sp_182141z8515, Sp_005331z192, Sp_160710_fjsy, Sp_174021z7848, Sp_208980_qysm, Sp_183911z8732, Sp_152580_qpzj, Sp_208031z12588, Sp_107211z3901, Sp_010360_pdiy, Sp_192471z9860, Sp_157720_arou, Sp_197561z10557, Sp_197351z10453,
Sp_172120_sgkf, Sp_202921z11385, Sp_164801z7074, Sp_189821z9541, Sp_171701z7664, Sp_208391z13860, Sp_199601z10915, Sp_208441z13971, Sp_163811z6794, Sp_208041z12670, Sp_202921z11270, Sp_187630_mcki, Sp_001120_kcaz, Sp_209361z16196, Sp_192441z9818, Sp_208251z13533, Sp_210820_mmmn, Sp_192461z9850, Sp_192461z9847, Sp_210001z16754, Sp_184001z8792, Sp_195631z10229, Sp_012560_pfam, Sp_172340_oyst, Sp_107981z3982,
Sp_116810_wrcx

Regulon: Sp_187760_muof targets
